Organism: Symbiodinium necroappetens. Proteins placed by automatic annotation (unreviewed entries).

Sub-pathway: glycolate from 2-phosphoglycolate
Step 1 of 1: phosphoglycolate phosphatase (EC 3.1.3.18). Genes: rpe (SNEC2469_LOCUS16363, A0A812UGT8), stp (SNEC2469_LOCUS23142, A0A812YQ25)
  2-phosphoglycolate + H2O = glycolate + phosphate [RHEA:14369]

Pathway: glycolate biosynthesis (organic acid metabolism) in Symbiodinium necroappetens.
